Organism: Marchantia polymorpha
Source: MapMan bin assignment (MapMan store resource 538)

Genes assigned to this bin (2):
- mapoly0090s0056
- mapoly0116s0052

MapMan bin: Cytoskeleton organisation > microfilament network > actin polymerisation > Arp2/3 actin polymerization initiation complex > component ArpC1
Identifier: 20.2.2.1.3
Parent bin: Cytoskeleton organisation > microfilament network > actin polymerisation > Arp2/3 actin polymerization initiation complex
